L-tryptophan degradation via kynurenine pathway in Streptomyces palmae

Class: Amino-acid degradation. Proteins placed by automatic annotation (unreviewed entries).

Sub-pathway: L-kynurenine from L-tryptophan
Step 1 of 2: tryptophan 2,3-dioxygenase (EC 1.13.11.11). Genes: kynA (E4099_27260, A0A4Z0GBP1), kynA (E4099_18345, A0A4Z0H5F1)
  L-tryptophan + O2 = N-formyl-L-kynurenine [RHEA:24536]
